Organism: Paenirhodobacter enshiensis. Proteins placed by automatic annotation (unreviewed entries).

Sub-pathway: cob(II)yrinate a,c-diamide from precorrin-2 (aerobic route)
Step 9 of 10: hydrogenobyrinic acid a,c-diamide synthase (glutamine-hydrolyzing) (EC 6.3.5.9). Genes: cobB (CG50_05925, A0A086XTG3)
  hydrogenobyrinate + 2 L-glutamine + 2 ATP + 2 H2O = hydrogenobyrinate a,c-diamide + 2 L-glutamate + 2 ADP + 2 phosphate + 2 H(+) [RHEA:12544]

Sub-pathway: adenosylcobalamin from cob(II)yrinate a,c-diamide
Step 2 of 7: corrinoid adenosyltransferase (EC 2.5.1.17). Genes: CG50_05865 (A0A086XTF1), CG50_04295 (A0A086Y9G6)
  2 cob(II)yrinate a,c diamide + reduced [electron-transfer flavoprotein] + 2 ATP = 2 adenosylcob(III)yrinate a,c-diamide + 2 triphosphate + oxidized [electron-transfer flavoprotein] + 3 H(+) [RHEA:11528]
  2 cob(II)alamin + reduced [electron-transfer flavoprotein] + 2 ATP = 2 adenosylcob(III)alamin + 2 triphosphate + oxidized [electron-transfer flavoprotein] + 3 H(+) [RHEA:28671]
Step 5 of 7: adenosylcobinamide-phosphate guanylyltransferase (EC 2.7.7.62); adenosylcobinamide kinase (EC 2.7.1.156). Genes: CG50_05295 (A0A086XUA3)
  adenosylcob(III)inamide phosphate + GTP + H(+) = adenosylcob(III)inamide-GDP + diphosphate [RHEA:22712]
  adenosylcob(III)inamide + ATP = adenosylcob(III)inamide phosphate + ADP + H(+) [RHEA:15769]
  adenosylcob(III)inamide + GTP = adenosylcob(III)inamide phosphate + GDP + H(+) [RHEA:15765]
Step 7 of 7: adenosylcobinamide-GDP ribazoletransferase (EC 2.7.8.26). Genes: cobS (CG50_05305, A0A086XUA5)
  alpha-ribazole 5'-phosphate + adenosylcob(III)inamide-GDP = adenosylcob(III)alamin 5'-phosphate + GMP + H(+) [RHEA:23560]
  alpha-ribazole + adenosylcob(III)inamide-GDP = adenosylcob(III)alamin + GMP + H(+) [RHEA:16049]

Not placed at a step:
Other members. Genes: cobQ (CG50_05855, A0A086XTE9), cobH (CG50_05890, A0A086XTF6), CG50_05895 (A0A086XTF7), CG50_05900 (A0A086XTF8), CG50_05905 (A0A086XTF9), CG50_05910 (A0A086XTG0), CG50_05920 (A0A086XTG2), cobD (CG50_05285, A0A086XUA1)

Pathway: adenosylcobalamin biosynthesis (cofactor biosynthesis) in Paenirhodobacter enshiensis.
